Organism: Amborella trichopoda
Source: MapMan bin assignment (PLAZA 5.0)

Squalene synthase (1):
ATR0693G049

Squalene epoxidase (1):
ATR0739G162

Synthase (1):
ATR0626G349

MapMan bin: Secondary metabolism > terpenoids > cycloartenol biosynthesis
Identifier: 9.1.5
Parent bin: Secondary metabolism > terpenoids
Child terms with annotated genes: Secondary metabolism > terpenoids > cycloartenol biosynthesis > squalene synthase (1); Secondary metabolism > terpenoids > cycloartenol biosynthesis > squalene epoxidase (1); Secondary metabolism > terpenoids > cycloartenol biosynthesis > cycloartenol synthase (1)
